A KEGG organism pathway
Organism: Candidatus Phaeomarinibacter ectocarpi (Prokaryotes > Bacteria > Alphaproteobacteria > Phaeomarinibacter)
The steps and any description are KEGG's general ones. This genome's genes are matched to them by orthology.
Only part of this genome's gene assignments is listed here.

## Reaction sequence 1
(1) GTP => Formamidopyrimidine nucleoside triphosphate. GTP + H2O <=> Formamidopyrimidine nucleoside triphosphate (R00428, EC 3.5.4.16). Catalysed by GTP cyclohydrolase IA: BN1012_Phect156.
(2) Formamidopyrimidine nucleoside triphosphate => 2,5-Diaminopyrimidine nucleoside triphosphate. Formamidopyrimidine nucleoside triphosphate + H2O <=> 2,5-Diaminopyrimidine nucleoside triphosphate + Formate (R05046, EC 3.5.4.16). Catalysed by GTP cyclohydrolase IA: BN1012_Phect156.
(3) 2,5-Diaminopyrimidine nucleoside triphosphate <=> 2,5-Diamino-6-(5'-triphosphoryl-3',4'-trihydroxy-2'-oxopentyl)-amino-4-oxopyrimidine (R05048, EC 3.5.4.16). Catalysed by GTP cyclohydrolase IA: BN1012_Phect156.
(4) 2,5-Diamino-6-(5'-triphosphoryl-3',4'-trihydroxy-2'-oxopentyl)-amino-4-oxopyrimidine => 7,8-Dihydroneopterin 3'-triphosphate. 7,8-Dihydroneopterin 3'-triphosphate + H2O <=> 2,5-Diamino-6-(5'-triphosphoryl-3',4'-trihydroxy-2'-oxopentyl)-amino-4-oxopyrimidine (R04639, EC 3.5.4.16). Catalysed by GTP cyclohydrolase IA: BN1012_Phect156.
(5) 7,8-Dihydroneopterin 3'-triphosphate => 6-Carboxy-5,6,7,8-tetrahydropterin. 7,8-Dihydroneopterin 3'-triphosphate + H2O <=> 6-Carboxy-5,6,7,8-tetrahydropterin + Acetaldehyde + Triphosphate (R09959, EC 4.1.2.50). Catalysed by 6-pyruvoyltetrahydropterin/6-carboxytetrahydropterin synthase: BN1012_Phect2818.
(6) 6-Carboxy-5,6,7,8-tetrahydropterin => 7-Carboxy-7-carbaguanine. 6-Carboxy-5,6,7,8-tetrahydropterin <=> 7-Carboxy-7-carbaguanine + Ammonia (R10002, EC 4.3.99.3). Catalysed by 7-carboxy-7-deazaguanine synthase: BN1012_Phect2819.
(7) 7-Carboxy-7-carbaguanine => 7-Cyano-7-carbaguanine. 2 ATP + Ammonia + 7-Carboxy-7-carbaguanine <=> 2 AMP + 2 Diphosphate + 7-Cyano-7-carbaguanine (R09978, EC 6.3.4.20). Catalysed by 7-cyano-7-deazaguanine synthase: BN1012_Phect2820.
(8) 7-Cyano-7-carbaguanine => 7-Aminomethyl-7-carbaguanine. 7-Aminomethyl-7-carbaguanine + 2 NADP+ <=> 7-Cyano-7-carbaguanine + 2 NADPH + 2 H+ (R07605, EC 1.7.1.13). Catalysed by 7-cyano-7-deazaguanine reductase: BN1012_Phect2817.

## Reaction sequence 2 (genes listed for only part of it)
(1) GTP => Formamidopyrimidine nucleoside triphosphate. Reaction R00428 (BN1012_Phect156), as in step 1 of reaction sequence 1.
(2) Formamidopyrimidine nucleoside triphosphate => 2,5-Diaminopyrimidine nucleoside triphosphate. Reaction R05046 (BN1012_Phect156), as in step 2 of reaction sequence 1.
(3) 2,5-Diaminopyrimidine nucleoside triphosphate => 2,5-Diamino-6-(5'-triphosphoryl-3',4'-trihydroxy-2'-oxopentyl)-amino-4-oxopyrimidine. Reaction R05048 (BN1012_Phect156), as in step 3 of reaction sequence 1.
(4) 2,5-Diamino-6-(5'-triphosphoryl-3',4'-trihydroxy-2'-oxopentyl)-amino-4-oxopyrimidine => 7,8-Dihydroneopterin 3'-triphosphate. Reaction R04639 (BN1012_Phect156), as in step 4 of reaction sequence 1.
(5) 7,8-Dihydroneopterin 3'-triphosphate => Dihydroneopterin phosphate. Reaction R04638.
(6) Dihydroneopterin phosphate => 7,8-Dihydroneopterin. Reaction R04621.
Alternative to steps 5-6: 7,8-Dihydroneopterin 3'-triphosphate => 7,8-Dihydroneopterin. 7,8-Dihydroneopterin 3'-triphosphate + 3 H2O <=> 7,8-Dihydroneopterin + 3 Orthophosphate (R04620, EC 3.1.3.1). Catalysed by alkaline phosphatase D: BN1012_Phect2988.
(7) 7,8-Dihydroneopterin => 6-(Hydroxymethyl)-7,8-dihydropterin. Reaction R03504.
(8) 6-(Hydroxymethyl)-7,8-dihydropterin => 6-Hydroxymethyl-7,8-dihydropterin diphosphate. ATP + 6-(Hydroxymethyl)-7,8-dihydropterin <=> AMP + 6-Hydroxymethyl-7,8-dihydropterin diphosphate (R03503, EC 2.7.6.3). Catalysed by 2-amino-4-hydroxy-6-hydroxymethyldihydropteridine diphosphokinase: BN1012_Phect3183.
(9) From the product of step 7: 6-(Hydroxymethyl)-7,8-dihydropterin => Dihydropteroate. 6-(Hydroxymethyl)-7,8-dihydropterin + 4-Aminobenzoate <=> Dihydropteroate + H2O (R03066, EC 2.5.1.15). Catalysed by dihydropteroate synthase type 2: BN1012_Phect685.
(10) From the product of step 8: 6-Hydroxymethyl-7,8-dihydropterin diphosphate => Dihydropteroate. 6-Hydroxymethyl-7,8-dihydropterin diphosphate + 4-Aminobenzoate <=> Diphosphate + Dihydropteroate (R03067, EC 2.5.1.15). Catalysed by dihydropteroate synthase type 2: BN1012_Phect685.
(11) Dihydropteroate => Dihydrofolate. ATP + Dihydropteroate + L-Glutamate <=> ADP + Orthophosphate + Dihydrofolate (R02237, EC 6.3.2.12, 6.3.2.17). Catalysed by dihydrofolate synthase / folylpolyglutamate synthase: BN1012_Phect1842.
(12) Dihydrofolate <=> Tetrahydrofolate. Tetrahydrofolate + NAD+ <=> Dihydrofolate + NADH + H+ (R00936, EC 1.5.1.3). Catalysed by dihydrofolate reductase: BN1012_Phect437. Alternatively: Tetrahydrofolate + NADP+ <=> Dihydrofolate + NADPH + H+ (R00939, EC 1.5.1.3). Catalysed by dihydrofolate reductase: BN1012_Phect437.

## Reaction sequence 3 (genes listed for only part of it)
(1) GTP => (8S)-3',8-Cyclo-7,8-dihydroguanosine 5'-triphosphate. GTP + S-Adenosyl-L-methionine + Reduced acceptor <=> (8S)-3',8-Cyclo-7,8-dihydroguanosine 5'-triphosphate + 5'-Deoxyadenosine + L-Methionine + Acceptor (R09394, EC 4.1.99.22). Catalysed by GTP 3',8-cyclase: BN1012_Phect2387.
(2) (8S)-3',8-Cyclo-7,8-dihydroguanosine 5'-triphosphate => Precursor Z. (8S)-3',8-Cyclo-7,8-dihydroguanosine 5'-triphosphate + H2O <=> Precursor Z + Diphosphate (R11372, EC 4.6.1.17). Catalysed by cyclic pyranopterin monophosphate synthase: BN1012_Phect2802.
(3) Precursor Z => Molybdopterin. Reaction R09395.
(4) Molybdopterin => Adenylated molybdopterin. ATP + Molybdopterin <=> Diphosphate + Adenylated molybdopterin (R09726, EC 2.7.7.75). Catalysed by molybdopterin adenylyltransferase: BN1012_Phect2511.
(5) Adenylated molybdopterin => Molybdoenzyme molybdenum cofactor. Adenylated molybdopterin + Molybdate <=> Molybdoenzyme molybdenum cofactor + AMP + H2O (R09735, EC 2.10.1.1). Catalysed by molybdopterin molybdotransferase: BN1012_Phect2510.

## Further reactions
GTP => 2,5-Diamino-6-(5-phospho-D-ribosylamino)pyrimidin-4(3H)-one. GTP + 4 H2O <=> Formate + 2,5-Diamino-6-(5-phospho-D-ribosylamino)pyrimidin-4(3H)-one + 2 Orthophosphate (R00425, EC 3.5.4.25). Catalysed by 3,4-dihydroxy 2-butanone 4-phosphate synthase / GTP cyclohydrolase II: BN1012_Phect3134.
7,8-Dihydroneopterin 3'-triphosphate => 6-Pyruvoyltetrahydropterin. 7,8-Dihydroneopterin 3'-triphosphate <=> 6-Pyruvoyltetrahydropterin + Triphosphate (R04286, EC 4.2.3.12). Catalysed by 6-pyruvoyltetrahydropterin/6-carboxytetrahydropterin synthase: BN1012_Phect2818.
Dihydrofolate <=> Folate. Dihydrofolate + NAD+ <=> Folate + NADH + H+ (R02235, EC 1.5.1.3). Catalysed by dihydrofolate reductase: BN1012_Phect437.
Folate => Tetrahydrofolate. Tetrahydrofolate + 2 NAD+ <=> Folate + 2 NADH + 2 H+ (R00937, EC 1.5.1.3). Catalysed by dihydrofolate reductase: BN1012_Phect437.
Tetrahydrofolate <=> THF-L-glutamate. ATP + Tetrahydrofolate + L-Glutamate <=> ADP + Orthophosphate + THF-L-glutamate (R00942, EC 6.3.2.17). Catalysed by dihydrofolate synthase / folylpolyglutamate synthase: BN1012_Phect1842.
Folate => Tetrahydrofolate. Tetrahydrofolate + 2 NADP+ <=> Folate + 2 NADPH + 2 H+ (R00940, EC 1.5.1.3). Catalysed by dihydrofolate reductase: BN1012_Phect437.
Dihydrofolate <=> Folate. Dihydrofolate + NADP+ <=> Folate + NADPH + H+ (R02236, EC 1.5.1.3). Catalysed by dihydrofolate reductase: BN1012_Phect437.
4a-Hydroxytetrahydrobiopterin => Dihydrobiopterin. 4a-Hydroxytetrahydrobiopterin <=> Dihydrobiopterin + H2O (R04734, EC 4.2.1.96). Catalysed by 4a-hydroxytetrahydrobiopterin dehydratase: BN1012_Phect1345.
7,8-Dihydrobiopterin => Tetrahydrobiopterin. Tetrahydrobiopterin + NADP+ <=> 7,8-Dihydrobiopterin + NADPH + H+ (R11765, EC 1.5.1.3). Catalysed by dihydrofolate reductase: BN1012_Phect437.
Molybdoenzyme molybdenum cofactor => Guanylyl molybdenum cofactor. Molybdoenzyme molybdenum cofactor + GTP <=> Guanylyl molybdenum cofactor + Diphosphate (R11581, EC 2.7.7.77). Catalysed by molybdenum cofactor guanylyltransferase: BN1012_Phect2386.
Molybdoenzyme molybdenum cofactor => Cytidylyl molybdenum cofactor. Molybdoenzyme molybdenum cofactor + CTP <=> Cytidylyl molybdenum cofactor + Diphosphate (R11582, EC 2.7.7.76). Catalysed by molybdenum cofactor cytidylyltransferase: BN1012_Phect1499.
Chorismate => 4-Amino-4-deoxychorismate. Chorismate + L-Glutamine <=> 4-Amino-4-deoxychorismate + L-Glutamate (R01716, EC 2.6.1.85). Catalysed by para-aminobenzoate synthetase component I: BN1012_Phect1075.
THF-polyglutamate <=> THF-polyglutamate. ATP + THF-polyglutamate(n) + L-Glutamate <=> ADP + Orthophosphate + THF-polyglutamate(n+1) (R04241, EC 6.3.2.17). Catalysed by dihydrofolate synthase / folylpolyglutamate synthase: BN1012_Phect1842.

Name of this pathway: Folate biosynthesis - Candidatus Phaeomarinibacter ectocarpi
KEGG pathway pect00790
Class: Metabolism > Metabolism of cofactors and vitamins

## Modules complete in this genome
PreQ1 biosynthesis, GTP => 7-Aminomethyl-7-deazaguanine (M00988)
